Folate Metabolism in Clostridium aminophilum DSM 10710
Subsystem of EMBL GEMs Clostridium aminophilum DSM 10710, a genome-scale metabolic model of Clostridium aminophilum DSM 10710. It holds 10 reactions and 7 genes.
The model file names no subsystems; reactions are grouped by the subsystem or pathway that their identifiers have in BiGG, VMH, KEGG or MetaCyc, so a group may be only a fragment of its pathway.

reaction | equation | compartment | EC | gene rule | PMID
Folate reductase | NADPH + Folate → 7,8-Dihydrofolate + NADP+ | cytosol | 1.5.1.3 | WP_031473946.1 | -
Formimidoyltransferase cyclodeaminase reversible | 2 H+ + 5forthf c → 5,10-Methenyltetrahydrofolate + Ammonium | cytosol | 4.3.1.4 | - | -
Methenyltetrahydrofolate cyclohydrolase | H2O + 5,10-Methenyltetrahydrofolate ⇌ 10-Formyltetrahydrofolate + H+ | cytosol | 3.5.4.9 | WP_031471220.1 or WP_031474359.1 | -
Methylenetetrahydrofolate dehydrogenase (NADP) | 5,10-Methylenetetrahydrofolate + NADP+ ⇌ 5,10-Methenyltetrahydrofolate + NADPH | cytosol | 1.5.1.5 | WP_031474359.1 | -
Formimidoyltransferase cyclodeaminase | L-Glutamate + 5forthf c ⇌ H+ + 5,6,7,8-Tetrahydrofolate + N-Formimidoyl-L-glutamate | cytosol | 4.3.1.4 | WP_031471221.1 | -
Formate-tetrahydrofolate ligase | ATP + Formate + 5,6,7,8-Tetrahydrofolate → 10-Formyltetrahydrofolate + ADP + Phosphate | cytosol | 6.3.4.3 | WP_031471268.1 | -
Methylenetetrahydrofolate dehydrogenase  NAD | 5,10-Methylenetetrahydrofolate + NAD+ → 5,10-Methenyltetrahydrofolate + NADH | cytosol | 1.5.1.15 | WP_031474052.1 | -
5,10-methylenetetrahydrofolate reductase (NADH) | 2 H+ + 5,10-Methylenetetrahydrofolate + NADH → 5-Methyltetrahydrofolate + NAD+ | cytosol | 1.5.1.20 | WP_031472307.1 | -
5,10-methylenetetrahydrofolate reductase (NADH) | H+ + 5,10-Methylenetetrahydrofolate + NADH → 5-Methyltetrahydrofolate + NAD+ | cytosol | 1.5.1.20 | WP_031472307.1 | -
5 10 methylenetetrahydrofolatereductase  NADPH | 2 H+ + 5,10-Methylenetetrahydrofolate + NADPH → 5-Methyltetrahydrofolate + NADP+ | cytosol | 1.5.1.20 | WP_031472307.1 | -

Genes: WP_031473946.1, WP_031471268.1, WP_031471221.1, WP_031471220.1, WP_031474359.1, WP_031474052.1, WP_031472307.1